# Enpp3
Organism: Rattus norvegicus (translated from human by orthology)
Modification: phosphorylation
Protein name: Ectonucleotide pyrophosphatase/phosphodiesterase family member 3

Substrates and sites (the sources may list a subunit or partner of the modifying enzyme):
- Enpp3: Thr206 [PhosphoSite]